One subsystem of 2508289.5 (emmamglass/ProbioticsAndWomensHealth), a genome-scale metabolic model of Pandoraea commovens: 5 reactions and 3 genes.
The model file names no subsystems; reactions are grouped by the subsystem or pathway that their identifiers have in BiGG, VMH, KEGG or MetaCyc, so a group may be only a fragment of its pathway.
Gene identifiers with a prefix, such as sct:SCAT_p0753, appear to be sequence matches in KEGG and can belong to other species.

1. R09307
   (S)-Hemiketal => (S)-4-(3'-acetyl-5'-hydroxy-4'-oxo-1',4'-dihydronapthalen-2'-yl)-3-hydroxybutanoate  (cytosol)
   Genes: sct:SCAT_p0753

2. R09308, EC 4.2.1.-
   (S)-Hemiketal => (S)-DNPA + H2O  (cytosol)
   Genes: sct:SCAT_p0753

3. R09343
   2,3-Dehydro-UWM6 => Dehydrorabelomycin + 4 H+  (cytosol)
   Genes: strd:NI25_18945

4. R09341
   (3R,4aR,12bR)-3,4a,7,8-tetrahydroxy-3-methyl-2,4,5,12b-tetrahydrotetraphene-1,6-dione => Rabelomycin + 5 H+  (cytosol)
   Genes: strd:NI25_18945

5. R09354
   Plicamycin => 4'-keto-mithramycin + 2 H+  (cytosol)
   Genes: ag:CAK50787

Genes: sct:SCAT_p0753, strd:NI25_18945, ag:CAK50787

Subsystem: Biosynthesis of type II polyketide products